Organism: Paenalicyclobacillus ferrooxydans. Proteins placed by automatic annotation (unreviewed entries).

Sub-pathway: D-alanine from L-alanine
Step 1 of 1: alanine racemase (EC 5.1.1.1). Genes: AN477_04250 (A0A0N8PPQ6)
  L-alanine = D-alanine [RHEA:20249]

Pathway: D-alanine biosynthesis (amino-acid biosynthesis) in Paenalicyclobacillus ferrooxydans.
